L-phenylalanine biosynthesis in Sphingomonas aerophila

Class: Amino-acid biosynthesis. Proteins placed by automatic annotation (unreviewed entries).

Sub-pathway: phenylpyruvate from prephenate
Step 1 of 1: prephenate dehydratase (EC 4.2.1.51). Genes: FHS94_000087 (A0A7W9B9V3)
  prephenate + H(+) = 3-phenylpyruvate + CO2 + H2O [RHEA:21648]
